A KEGG organism pathway
Organism: Gibbsiella quercinecans (Prokaryotes > Bacteria > Enterobacteria > Gibbsiella)
Derived from the reference map by orthology, which does not show that the pathway is active here.

Reaction sequence 1:
Step 1: D-Glucose 1-phosphate => dTDP-glucose. dTTP + D-Glucose 1-phosphate <=> Diphosphate + dTDP-glucose (R02328, EC 2.7.7.24). Catalysed by glucose-1-phosphate thymidylyltransferase: AWC35_04165, AWC35_04220.
Step 2: dTDP-glucose => dTDP-4-oxo-6-deoxy-D-glucose. dTDP-glucose <=> dTDP-4-oxo-6-deoxy-D-glucose + H2O (R06513, EC 4.2.1.46). Catalysed by dTDP-glucose 4,6-dehydratase: AWC35_04170, AWC35_04225.
Step 3: dTDP-4-oxo-6-deoxy-D-glucose <=> dTDP-4-dehydro-beta-L-rhamnose (R06514, EC 5.1.3.13). Catalysed by dTDP-4-dehydrorhamnose 3,5-epimerase: AWC35_04160, AWC35_04215.
Step 4: dTDP-4-dehydro-beta-L-rhamnose => dTDP-L-rhamnose. dTDP-L-rhamnose + NADP+ <=> dTDP-4-dehydro-beta-L-rhamnose + NADPH + H+ (R02777, EC 1.1.1.133). Catalysed by dTDP-4-dehydrorhamnose reductase: AWC35_04155, AWC35_04210.

Compounds on the reference map, across all species:
D-Glucose 1-phosphate; dTDP-4-dehydro-beta-L-rhamnose; dTDP-glucose; dTDP-6-deoxy-beta-L-talose; dTDP-L-rhamnose; dTDP-4-amino-4,6-dideoxy-D-glucose; dTDP-D-glucuronate; dTDP-3,4-dioxo-2,6-dideoxy-D-glucose; dTDP-D-fucose; dTDP-4-dimethylamino-4,6-dideoxy-5-C-methyl-D-allose; dTDP-4-oxo-5-C-methyl-L-rhamnose; dTDP-4-amino-4,6-dideoxy-5-C-methyl-D-allose; dTDP-4-oxo-6-deoxy-D-glucose; dTDP-3-oxo-6-deoxy-D-glucose; dTDP-3-oxo-4,6-dideoxy-D-glucose; dTDP-3-amino-3,4,6-trideoxy-D-glucose; dTDP-D-desosamine; dTDP-6-deoxy-D-allose; dTDP-3-methyl-4-oxo-2,6-dideoxy-L-allose; dTDP-L-mycarose; Maltol; dTDP-L-megosamine; dTDP-L-olivose; dTDP-L-oleandrose; dTDP-4-oxo-2,6-dideoxy-D-glucose; dTDP-3-amino-3,6-dideoxy-D-glucose; dTDP-4-oxo-6-deoxy-D-allose; dTDP-4-oxo-2,6-dideoxy-L-mannose; dTDP-4-oxo-2,6-dideoxy-D-allose; dTDP-D-mycaminose; dTDP-3-amino-2,3,6-trideoxy-4-keto-D-glucose; dTDP-5-dimethyl-L-lyxose; dTDP-3-oxo-2,6-dideoxy-D-glucose; dTDP-2,6-dideoxy-D-kanosamine; dTDP-D-angolosamine; dTDP-4-oxo-2,3,6-trideoxy-D-glucose; dTDP-4-amino-2,3,4,6-tetradeoxy-D-glucose; dTDP-D-forosamine; dTDP-3-methyl-4-oxo-2,6-dideoxy-D-glucose; dTDP-3-amino-3,6-dideoxy-alpha-D-galactopyranose; dTDP-3-dimethylamino-3,6-dideoxy-alpha-D-galactopyranose; dTDP-3-dehydro-6-deoxy-alpha-D-galactopyranose; dTDP-3-acetamido-3,6-dideoxy-alpha-D-galactopyranose; dTDP-alpha-D-fucofuranose; dTDP-3-O-methyl-4-oxo-2,6-dideoxy-L-mannose; dTDP-3-N,N-dimethylamino-2,3,6-trideoxy-4-keto-D-glucose; dTDP-3-N,N-dimethylamino-4-oxo-2,3,6-trideoxy-L-allose; dTDP-4-hydroxyamino-4,6-dideoxy-alpha-D-glucose; dTDP-4-deoxy-4-thio-alpha-D-digitoxose; dTDP-3-O-methyl-beta-L-rhamnose; dTDP-4-oxo-alpha-D-xylose; dTDP-4-oxo-2-deoxy-alpha-D-pentos-2-ene; dTDP-4-oxo-2-deoxy-beta-L-xylose; dTDP-4-amino-2,4-dideoxy-beta-L-xylose; dTDP-4-methylamino-2,4-dideoxy-beta-L-xylose; dTDP-4-ethylamino-3-O-methyl-2,4-dideoxy-L-threo-pentopyranose; dTDP-3-methyl-4-oxo-alpha-D-ribopyranose; dTDP-madurosamine

The pathway described above: Polyketide sugar unit biosynthesis - Gibbsiella quercinecans
KEGG pathway gqu00523
Class: Metabolism > Metabolism of terpenoids and polyketides

Modules complete in this genome:
  dTDP-L-Rha biosynthesis, Glc-1P => dTDP-L-Rha (M00793)

Related pathways:
  Novobiocin biosynthesis; Amino sugar and nucleotide sugar metabolism; Streptomycin biosynthesis
